A KEGG organism pathway
Organism: Oncorhynchus gorbuscha (pink salmon) (Eukaryotes > Animals > Fishes > other Teleostei) (part 2 of 2)
Projected from a reference pathway through KEGG orthologs, so not all of it need apply to this organism.

## Genes
- 124035214: prolactin-releasing peptide receptor-like [K04314]
- 124047848: prolactin-releasing peptide receptor-like [K04314]
- 123999034: melanin-concentrating hormone receptor 1-like [K04320]
- 124003222: melanin-concentrating hormone receptor 1-like [K04320]
- mchr1b (124015180): melanin-concentrating hormone receptor 1 [K04320]
- prkacba (123994965): protein kinase, cAMP-dependent, catalytic, beta a isoform X1 [K04345; EC 2.7.11.11]
- 124002772: cAMP-dependent protein kinase catalytic subunit alpha-like [K04345; EC 2.7.11.11]
- 124003154: cAMP-dependent protein kinase catalytic subunit alpha-like [K04345; EC 2.7.11.11]
- 124009569: cAMP-dependent protein kinase catalytic subunit beta isoform X1 [K04345; EC 2.7.11.11]
- 124027026: cAMP-dependent protein kinase catalytic subunit alpha isoform X1 [K04345; EC 2.7.11.11]
- 124041764: cAMP-dependent protein kinase catalytic subunit beta-like isoform X1 [K04345; EC 2.7.11.11]
- 124018874: guanine nucleotide-binding protein G(I)/G(S)/G(O) subunit gamma-12-like [K04347]
- 124041551: Rap guanine nucleotide exchange factor 4 [K04351]
- rapgef4a (124043170): Rap guanine nucleotide exchange factor 4 [K04351]
- 124043863: Rap guanine nucleotide exchange factor 4 [K04351]
- 123999340: tyrosine-protein kinase JAK2-like isoform X1 [K04447; EC 2.7.10.2]
- jak2b (124034473): tyrosine-protein kinase JAK2 [K04447; EC 2.7.10.2]
- 124048570: tyrosine-protein kinase JAK2-like isoform X1 [K04447; EC 2.7.10.2]
- 123997833: mothers against decapentaplegic homolog 4 [K04501]
- 123999105: mothers against decapentaplegic homolog 4 [K04501]
- 124005023: mothers against decapentaplegic homolog 4 [K04501]
- 124013125: mothers against decapentaplegic homolog 4 [K04501]
- smad4b (124034657): mothers against decapentaplegic homolog 4 [K04501]
- 124035966: mothers against decapentaplegic homolog 4 [K04501]
- 124043467: mothers against decapentaplegic homolog 4 [K04501]
- smad4a (124048761): mothers against decapentaplegic homolog 4a isoform X1 [K04501]
- 123995144: insulin-like [K04526]
- 124000570: insulin [K04526]
- insrb (123996566): insulin receptor b [K04527; EC 2.7.10.1]
- 124009618: insulin receptor-like [K04527; EC 2.7.10.1]
- 124037972: insulin receptor-like [K04527; EC 2.7.10.1]
- 124000492: guanine nucleotide-binding protein G(o) subunit alpha-like isoform X1 [K04534]
- 124033726: guanine nucleotide-binding protein G(o) subunit alpha-like [K04534]
- 124035708: guanine nucleotide-binding protein G(o) subunit alpha-like [K04534]
- 124037245: guanine nucleotide-binding protein G(o) subunit alpha isoform X1 [K04534]
- 124003473: guanine nucleotide-binding protein G(I)/G(S)/G(T) subunit beta-1-like [K04536]
- 124031558: guanine nucleotide-binding protein G(I)/G(S)/G(T) subunit beta-1-like [K04536]
- 124009834: guanine nucleotide-binding protein G(I)/G(S)/G(T) subunit beta-2 [K04537]
- gnb5b (124033540): guanine nucleotide-binding protein subunit beta-5b isoform X1 [K04539]
- 124048032: guanine nucleotide-binding protein G(I)/G(S)/G(O) subunit gamma-4 [K04541]
- 124009809: guanine nucleotide-binding protein G(I)/G(S)/G(O) subunit gamma-5-like [K04542]
- 124018585: guanine nucleotide-binding protein G(I)/G(S)/G(O) subunit gamma-5-like [K04542]
- 124011214: guanine nucleotide-binding protein G(I)/G(S)/G(O) subunit gamma-7-like [K04543]
- 123993714: guanine nucleotide-binding protein G(I)/G(S)/G(O) subunit gamma-8-like [K04544]
- gng10 (124000738): guanine nucleotide-binding protein G(I)/G(S)/G(O) subunit gamma-10 [K04545]
- 124000643: guanine nucleotide-binding protein G(I)/G(S)/G(O) subunit gamma-T2 [K04549]
- gngt2a (124016262): guanine nucleotide-binding protein G(I)/G(S)/G(O) subunit gamma-T2 [K04549]
- gngt2b (124039334): guanine nucleotide-binding protein G(I)/G(S)/G(O) subunit gamma-T2 [K04549]
- 124013377: calcitonin gene-related peptide type 1 receptor-like [K04576]
- 124042723: calcitonin gene-related peptide type 1 receptor-like [K04576]
- crhr1 (124000145): corticotropin-releasing factor receptor 1 [K04578]
- 124016118: corticotropin-releasing factor receptor 1-like [K04578]
- 124009703: corticotropin-releasing factor receptor 2 isoform X1 [K04579]
- 124041733: corticotropin-releasing factor receptor 2-like [K04579]
- 124005012: glucagon receptor-like [K04580]
- 124018370: glucagon receptor-like [K04583]
- 124018371: glucagon receptor-like [K04583]
- 124022089: glucagon receptor-like [K04583]
- 124022398: glucagon receptor-like [K04583]
- 124029802: glucagon receptor-like [K04583]
- 124029814: glucagon receptor-like [K04583]
- 124047605: glucagon receptor-like [K04583]
- 123995685: LOW QUALITY PROTEIN: growth hormone-releasing hormone receptor-like [K04584]
- 123997827: growth hormone-releasing hormone receptor-like [K04584]
- 124025690: growth hormone-releasing hormone receptor-like [K04584]
- 124010255: parathyroid hormone/parathyroid hormone-related peptide receptor-like [K04585]
- 124028586: LOW QUALITY PROTEIN: parathyroid hormone/parathyroid hormone-related peptide receptor-like [K04585]
- pth1r (124040886): parathyroid hormone/parathyroid hormone-related peptide receptor [K04585]
- pth3r (124047755): parathyroid hormone 3 receptor [K04585]
- 123996357: pituitary adenylate cyclase-activating polypeptide type I receptor-like [K04589]
- 124009992: vasoactive intestinal polypeptide receptor-like [K04589]
- 124038696: pituitary adenylate cyclase-activating polypeptide type I receptor-like [K04589]
- vipr1b (124039079): vasoactive intestinal polypeptide receptor 1b [K04589]
- ghrhr2 (124047751): growth hormone releasing hormone receptor 2 [K04589]
- 123991276: vasoactive intestinal polypeptide receptor 2-like isoform X1 [K04590]
- 124009981: vasoactive intestinal polypeptide receptor 2-like isoform X1 [K04590]
- 124039515: vasoactive intestinal polypeptide receptor 2-like [K04590]
- 124041905: vasoactive intestinal polypeptide receptor 2-like [K04590]
- 123994437: guanine nucleotide-binding protein G(i) subunit alpha-1 [K04630]
- 124002451: guanine nucleotide-binding protein G(i) subunit alpha-1-like isoform X1 [K04630]
- gnai2b (124003571): guanine nucleotide-binding protein G(i) subunit alpha-2b [K04630]
- 124004229: guanine nucleotide-binding protein G(i) subunit alpha-3-like [K04630]
- 124004356: guanine nucleotide-binding protein G(i) subunit alpha-2-like isoform X1 [K04630]
- 124014006: guanine nucleotide-binding protein G(i) subunit alpha-1 [K04630]
- 124031253: guanine nucleotide-binding protein G(i) subunit alpha-2-like [K04630]
- 124031303: guanine nucleotide-binding protein G(i) subunit alpha-3-like [K04630]
- 124031574: guanine nucleotide-binding protein G(i) subunit alpha-2 [K04630]
- 124032374: guanine nucleotide-binding protein G(i) subunit alpha-3-like isoform X1 [K04630]
- 124035303: guanine nucleotide-binding protein G(i) subunit alpha-1 [K04630]
- 124044985: guanine nucleotide-binding protein G(i) subunit alpha-3-like [K04630]
- 124009729: guanine nucleotide-binding protein G(s) subunit alpha-like [K04632]
- 124012564: guanine nucleotide-binding protein G(s) subunit alpha-like [K04632]
- 124031747: guanine nucleotide-binding protein G(s) subunit alpha isoform X1 [K04632]
- 124045728: guanine nucleotide-binding protein G(s) subunit alpha-like [K04632]
- 123997052: guanine nucleotide-binding protein subunit alpha-11-like isoform X1 [K04634]
- 123999214: guanine nucleotide-binding protein G(q) subunit alpha-like isoform X1 [K04634]
- 124034538: guanine nucleotide-binding protein G(q) subunit alpha-like [K04634]
- 124036062: guanine nucleotide-binding protein G(q) subunit alpha isoform X1 [K04634]
- gna11b (124037689): guanine nucleotide-binding protein subunit alpha-11b isoform X1 [K04634]
- 124048624: guanine nucleotide-binding protein G(q) subunit alpha-like [K04634]
- 124007768: guanine nucleotide-binding protein subunit alpha-11-like isoform X1 [K04635]
- 124010445: guanine nucleotide-binding protein subunit alpha-11-like isoform X1 [K04635]
- 124034537: guanine nucleotide-binding protein subunit alpha-14 [K04636]
- amh (123997072): anti-mullerian hormone [K04665]
- 124038201: bone morphogenetic protein receptor type-1A-like isoform X1 [K04673; EC 2.7.11.30]
- bmpr1aa (124041330): bone morphogenetic protein receptor, type IAa isoform X1 [K04673; EC 2.7.11.30]
- 124007775: activin receptor type-1-like [K04675; EC 2.7.11.30]
- acvr1l (124010568): LOW QUALITY PROTEIN: activin receptor type-1 [K04675; EC 2.7.11.30]
- 124042157: activin receptor type-1-like isoform X1 [K04675; EC 2.7.11.30]
- 124043819: LOW QUALITY PROTEIN: activin receptor type-1-like [K04675; EC 2.7.11.30]
- 124002033: LOW QUALITY PROTEIN: mothers against decapentaplegic homolog 1-like [K04676]
- 124012883: mothers against decapentaplegic homolog 1-like isoform X1 [K04676]
- 124015282: signal transducer and activator of transcription 3 isoform X1 [K04692]
- 123994227: melanin-concentrating hormone receptor 2-like [K05054]
- 124004717: melanin-concentrating hormone receptor 2-like [K05054]
- 124033385: melanin-concentrating hormone receptor 2-like [K05054]
- lepr (123996867): leptin receptor [K05062]
- 124038032: leptin receptor [K05062]
- 124021050: prolactin receptor-like isoform X1 [K05080]
- prlra (124000836): prolactin receptor [K05081]
- prlrb (124034479): prolactin receptor [K05081]
- 124000795: insulin-like growth factor 1 receptor [K05087; EC 2.7.10.1]
- igf1ra (124036813): insulin-like growth factor 1a receptor isoform X1 [K05087; EC 2.7.10.1]
- 124002880: cholecystokinin-like isoform X1 [K05226]
- 124042676: cholecystokinin-like [K05226]
- 124001796: pro-opiomelanocortin A [K05228]
- 124019353: pro-opiomelanocortin [K05228]
- pomca (124046762): proopiomelanocortin a [K05228]
- 123994065: somatostatin-2-like [K05237]
- 123995831: somatostatin-1A-like [K05237]
- 124009585: somatostatin-1-like [K05237]
- 124041025: somatostatin-1-like [K05237]
- 124018851: progonadoliberin-2-like [K05252]
- ghrl (124003807): ghrelin [K05254]
- 123990260: corticoliberin-1-like [K05256]
- 124002554: urocortin 2/3 [K05257]
- ucn3l (124020743): urocortin 2/3 [K05257]
- 124039869: gastric inhibitory polypeptide-like [K05258]
- 124048275: gastric inhibitory polypeptide-like [K05258]
- 124032315: pro-glucagon-like [K05259]
- 124042880: glucagon-1-like [K05259]
- ghrh (124031519): growth hormone-releasing hormone [K05260]
- mlnr (123994030): growth hormone secretagogue receptor type 1 [K05266]
- prlh2 (124039184): prolactin-releasing peptide [K05269]
- 123992623: uncharacterized protein LOC123992623 [K05424]
- 123994032: erythropoietin-like [K05437]
- 124007316: erythropoietin-like [K05437]
- 124014486: erythropoietin-like isoform X1 [K05437]
- smtla (123992659): growth hormone [K05438]
- smtlb (123994908): growth hormone [K05438]
- gh1 (123999031): growth hormone [K05438]
- 124016361: growth hormone [K05438]
- prl (123999159): prolactin [K05439]
- prl2 (124020533): prolactin [K05439]
- 124037128: prolactin [K05439]
- 123994489: insulin-like growth factor I isoform X1 [K05459]
- igf1 (124013790): insulin-like growth factor I isoform X1 [K05459]
- 123998723: thyroid hormone receptor alpha isoform X1 [K05547]
- 124003729: proto-oncogene tyrosine-protein kinase Src-like isoform X1 [K05704; EC 2.7.10.2]
- 124026041: proto-oncogene tyrosine-protein kinase Src-like isoform X1 [K05704; EC 2.7.10.2]
- 124032207: proto-oncogene tyrosine-protein kinase Src isoform X1 [K05704; EC 2.7.10.2]
- 124046024: proto-oncogene tyrosine-protein kinase Src-like isoform X1 [K05704; EC 2.7.10.2]
- 123989618: D(5)-like dopamine receptor [K05840]
- 124003886: D(1B) dopamine receptor-like [K05840]
- 124018848: D(1B) dopamine receptor-like [K05840]
- 124037244: D(1)-like dopamine receptor [K05840]
- drd6b (124039268): D(5)-like dopamine receptor [K05840]
- 124040739: D(1C) dopamine receptor [K05840]
- 123990995: 1-phosphatidylinositol 4,5-bisphosphate phosphodiesterase beta-4-like isoform X1 [K05858; EC 3.1.4.11]
- 123990996: 1-phosphatidylinositol 4,5-bisphosphate phosphodiesterase beta-1-like isoform X1 [K05858; EC 3.1.4.11]
- 123995278: 1-phosphatidylinositol 4,5-bisphosphate phosphodiesterase beta-1-like isoform X1 [K05858; EC 3.1.4.11]
- 123995279: 1-phosphatidylinositol 4,5-bisphosphate phosphodiesterase beta-4-like isoform X1 [K05858; EC 3.1.4.11]
- 124002240: 1-phosphatidylinositol 4,5-bisphosphate phosphodiesterase beta-1-like isoform X1 [K05858; EC 3.1.4.11]
- plcb2 (124002317): LOW QUALITY PROTEIN: 1-phosphatidylinositol 4,5-bisphosphate phosphodiesterase beta-2 [K05858; EC 3.1.4.11]
- 124008217: LOW QUALITY PROTEIN: 1-phosphatidylinositol 4,5-bisphosphate phosphodiesterase beta-3-like [K05858; EC 3.1.4.11]
- 124013828: 1-phosphatidylinositol 4,5-bisphosphate phosphodiesterase beta-3-like isoform X1 [K05858; EC 3.1.4.11]
- 124046398: 1-phosphatidylinositol 4,5-bisphosphate phosphodiesterase beta-2-like [K05858; EC 3.1.4.11]
- 124046548: 1-phosphatidylinositol 4,5-bisphosphate phosphodiesterase beta-1-like isoform X1 [K05858; EC 3.1.4.11]
- 124040958: uncharacterized protein LOC124040958 isoform X1 [K06854]
- 124006799: insulin receptor substrate 2-B-like [K07187]
- 124008468: insulin receptor substrate 1-like [K07187]
- 124008660: insulin receptor substrate 2-like [K07187]
- 124013757: insulin receptor substrate 2-B-like [K07187]
- 124044147: LOW QUALITY PROTEIN: insulin receptor substrate 2-like [K07187]
- 124045618: LOW QUALITY PROTEIN: insulin receptor substrate 2-like [K07187]
- adipoqa (123990246): adiponectin [K07296]
- 124009929: adiponectin-like [K07296]
- 123994359: adiponectin receptor protein 2-like isoform X1 [K07297]
- 124031094: adiponectin receptor protein 1-like [K07297]
- 123997101: serine/threonine-protein kinase STK11-like [K07298; EC 2.7.11.1]
- 124009658: serine/threonine-protein kinase STK11-like [K07298; EC 2.7.11.1]
- 124041515: serine/threonine-protein kinase STK11-like [K07298; EC 2.7.11.1]
- 124038255: cGMP-dependent protein kinase 1-like isoform X1 [K07376; EC 2.7.11.12]
- prkg1b (124040042): cGMP-dependent protein kinase 1 isoform X1 [K07376; EC 2.7.11.12]
- 124041256: cGMP-dependent protein kinase 1-like isoform X1 [K07376; EC 2.7.11.12]
- 124048150: cGMP-dependent protein kinase 1 isoform X1 [K07376; EC 2.7.11.12]
- 124043559: guanine nucleotide-binding protein G(I)/G(S)/G(T) subunit beta-3-like [K07825]
- 124032166: Rap guanine nucleotide exchange factor 3 [K08014]
- rapgef3 (124045982): Rap guanine nucleotide exchange factor 3 [K08014]
- adcy1a (123997178): adenylate cyclase type 1 [K08041; EC 4.6.1.1]
- 124010162: adenylate cyclase type 1-like isoform X1 [K08041; EC 4.6.1.1]
- 124041773: adenylate cyclase type 1-like isoform X1 [K08041; EC 4.6.1.1]
- 124027005: adenylate cyclase type 2-like [K08042; EC 4.6.1.1]
- adcy2b (124043321): adenylate cyclase type 2b isoform X1 [K08042; EC 4.6.1.1]
- 123995167: adenylate cyclase type 3-like [K08043; EC 4.6.1.1]
- 123997492: adenylate cyclase type 3-like isoform X1 [K08043; EC 4.6.1.1]
- 124005714: adenylate cyclase type 3-like isoform X1 [K08043; EC 4.6.1.1]
- 124017844: adenylate cyclase type 5-like [K08045; EC 4.6.1.1]
- adcy5 (124043989): adenylate cyclase type 5 isoform X1 [K08045; EC 4.6.1.1]
- adcy6a (124031731): LOW QUALITY PROTEIN: adenylate cyclase type 6 [K08046; EC 4.6.1.1]
- 124032309: adenylate cyclase type 6-like [K08046; EC 4.6.1.1]
- 124046119: adenylate cyclase type 6-like [K08046; EC 4.6.1.1]
- 124033586: adenylate cyclase type 2-like isoform X1 [K08047; EC 4.6.1.1]
- 124035566: adenylate cyclase type 2-like isoform X1 [K08047; EC 4.6.1.1]
- adcy8 (124009784): adenylate cyclase type 8 isoform X1 [K08048; EC 4.6.1.1]
- si:ch211-132f19.7 (124045363): adenylate cyclase type 8 [K08048; EC 4.6.1.1]
- 123999196: adenylate cyclase type 9-like isoform X1 [K08049; EC 4.6.1.1]
- adcy9a (124016520): adenylate cyclase type 9 [K08049; EC 4.6.1.1]
- 124012304: thyroid hormone receptor beta isoform X1 [K08362]
- 124018238: receptor activity-modifying protein 1-like isoform X1 [K08447]
- 124018240: receptor activity-modifying protein 1-like [K08447]
- 124043765: uncharacterized protein LOC124043765 [K08447]
- 124043954: receptor activity-modifying protein 1-like [K08447]
- 124047750: receptor activity-modifying protein 1-like [K08447]
- ramp1 (124048424): receptor activity-modifying protein 1 [K08447]
- 124000424: receptor activity-modifying protein 1-like isoform X1 [K08448]
- 124015867: receptor activity-modifying protein 1-like [K08448]
- 123990269: receptor activity-modifying protein 3-like isoform X1 [K08449]
- 124039588: receptor activity-modifying protein 3-like [K08449]
- lhb (124040276): lutropin subunit beta [K08521]
- 124012863: glycoprotein hormones alpha chain 2 [K08522]
- 123991021: estrogen receptor alpha [K08550]
- esr1 (123995230): estrogen receptor alpha [K08550]
- 123995892: solute carrier organic anion transporter family member 1C1-like [K08747]
- 124014538: solute carrier organic anion transporter family member 1C1-like isoform X1 [K08747]
- agt (124040264): angiotensinogen [K09821]
- 124000310: heat-stable enterotoxin receptor-like [K12320; EC 4.6.1.2]
- 124016063: heat-stable enterotoxin receptor-like [K12320; EC 4.6.1.2]
- 124038528: heat-stable enterotoxin receptor-like [K12320; EC 4.6.1.2]
- 124040155: heat-stable enterotoxin receptor-like [K12320; EC 4.6.1.2]
- 123997817: atrial natriuretic peptide receptor 1-like [K12323; EC 4.6.1.2]
- 124005504: atrial natriuretic peptide receptor 1-like [K12323; EC 4.6.1.2]
- 124013123: atrial natriuretic peptide receptor 1-like [K12323; EC 4.6.1.2]
- 124043472: atrial natriuretic peptide receptor 1-like isoform X1 [K12323; EC 4.6.1.2]
- 123994957: atrial natriuretic peptide receptor 2-like isoform X1 [K12324; EC 4.6.1.2]
- 124007128: atrial natriuretic peptide receptor 2-like isoform X1 [K12324; EC 4.6.1.2]
- 124008824: LOW QUALITY PROTEIN: atrial natriuretic peptide receptor 2 [K12324; EC 4.6.1.2]
- 124048988: atrial natriuretic peptide receptor 2-like isoform X1 [K12324; EC 4.6.1.2]
- 124037549: calcitonin-1-like isoform X1 [K12332]
- 124045185: ventricular natriuretic peptide-like [K12334]
- 123991093: natriuretic peptide C [K12336]
- 123998092: natriuretic peptide C [K12336]
- 123998112: natriuretic peptide C [K12336]
- nppcl (124004685): natriuretic peptide C [K12336]
- nppcl2 (124013888): natriuretic peptide C [K12336]
- 124017602: natriuretic peptide C [K12336]
- nppal (124045184): natriuretic peptide C [K12336]
- nos1 (124034044): nitric oxide synthase, brain isoform X1 [K13240; EC 1.14.13.39]
- 124035286: LOW QUALITY PROTEIN: nitric oxide synthase, brain-like [K13240; EC 1.14.13.39]
- 123999666: bone morphogenetic protein receptor type-1B-like [K13578; EC 2.7.11.30]
- bmpr1ba (124034656): bone morphogenetic protein receptor type-1B isoform X1 [K13578; EC 2.7.11.30]
- bmpr1bb (124048766): bone morphogenetic protein receptor, type IBb [K13578; EC 2.7.11.30]
- igf2b (124040836): insulin-like growth factor 2 [K13769]
- si:ch211-254p10.2 (124023187): solute carrier family 40 (iron-regulated transporter), member 1 [K14685]
- slc40a1 (124041919): solute carrier family 40 (iron-regulated transporter), member 1 [K14685]
- 124043792: solute carrier family 40 (iron-regulated transporter), member 1 [K14685]
- 124007369: hephaestin [K14735; EC 1.16.3.1]
- pdyn (124021731): proenkephalin B (prodynorphin) [K15840]
- irs1 (123994816): insulin receptor substrate 1-B isoform X1 [K16172]
- 124000899: insulin receptor substrate 1-B-like [K16172]
- si:ch73-335l21.1 (124008927): insulin receptor substrate 1 isoform X1 [K16172]
- 124009869: insulin receptor substrate 1-B-like [K16172]
- smad5 (123993738): mothers against decapentaplegic homolog 5 [K16790]
- 124010921: mothers against decapentaplegic homolog 5 [K16790]
- smad9 (124007018): mothers against decapentaplegic homolog 9 [K16791]
- dio2 (124001150): type II thyroxine 5'-deiodinase [K17904; EC 1.21.99.4]
- 123991020: cGMP-dependent protein kinase 1-like isoform X1 [K19477; EC 2.7.11.12]
- 123995194: cGMP-dependent protein kinase 1-like [K19477; EC 2.7.11.12]
- 124037210: cGMP-dependent protein kinase 2-like [K19477; EC 2.7.11.12]
- 124040785: cGMP-dependent protein kinase 2-like isoform X1 [K19477; EC 2.7.11.12]
- 124004861: hepcidin-like [K23106]

The pathway described above: Hormone signaling - Oncorhynchus gorbuscha (pink salmon)
KEGG pathway ogo04081
